Ligand: S100A9
Organism: Equus caballus

Receptors in cell-cell communication lists:
- AGER: listed by ConnectomeDB2025; inferred from the human pair; PMID 28504650
- ALCAM: listed by ConnectomeDB2025; inferred from the human pair; PMID 27151304
- BSG: listed by ConnectomeDB2025; inferred from the human pair; PMID 27388991
- CD14: listed by ConnectomeDB2025; inferred from the human pair; PMID 27228163
- CD36: listed by ConnectomeDB2025; inferred from the human pair; PMID 11141076
- CD68: listed by ConnectomeDB2025; inferred from the human pair; PMID 27312849
- CD69: listed by ConnectomeDB2025; inferred from the human pair; PMID 26296369
- LOC102148327: listed by ConnectomeDB2025; inferred from the human pair; PMID 24216507
- MCAM: listed by ConnectomeDB2025; inferred from the human pair; PMID 27151304
- TLR4 (Toll-like receptor 4): listed by ConnectomeDB2025; inferred from the human pair; PMID 17767165, 28137827